Organism: Pisolithus microcarpus 441. Proteins placed by automatic annotation (unreviewed entries).

Member: ribonucleoside-diphosphate reductase (EC 1.17.4.1). Genes: PISMIDRAFT_631621 (A0A0C9ZNK2)
  a 2'-deoxyribonucleoside 5'-diphosphate + [thioredoxin]-disulfide + H2O = a ribonucleoside 5'-diphosphate + [thioredoxin]-dithiol [RHEA:23252]

Pathway: DNA replication (genetic information processing) in Pisolithus microcarpus 441.
